# Lipid metabolism > phytosterol biosynthesis > phytosterol C4-demethylation complex

Organism: Olea europaea
Source: MapMan bin assignment (PLAZA 5.0)

Lipid metabolism > phytosterol biosynthesis > phytosterol C4-demethylation complex > methylsterol monooxygenase component SMO1 (4):
Oeu005785.1 Oeu035658.1 Oeu040060.1 Oeu056793.1

Lipid metabolism > phytosterol biosynthesis > phytosterol C4-demethylation complex > methylsterol monooxygenase component SMO2 (2):
- Oeu007666.2
- Oeu053894.1

Lipid metabolism > phytosterol biosynthesis > phytosterol C4-demethylation complex > 3-beta hydroxysteroid dehydrogenase component CSD (3):
Oeu015824.1, Oeu032503.1, Oeu015825.1

Lipid metabolism > phytosterol biosynthesis > phytosterol C4-demethylation complex > sterone ketoreductase component SKR (1):
- Oeu035806.1

Lipid metabolism > phytosterol biosynthesis > phytosterol C4-demethylation complex > scaffold protein component ERG28 (1):
Oeu000749.3

Identifier: 5.5.2
Parent bin: Lipid metabolism > phytosterol biosynthesis
Child terms with annotated genes: Lipid metabolism > phytosterol biosynthesis > phytosterol C4-demethylation complex > methylsterol monooxygenase component SMO1 (4); Lipid metabolism > phytosterol biosynthesis > phytosterol C4-demethylation complex > methylsterol monooxygenase component SMO2 (2); Lipid metabolism > phytosterol biosynthesis > phytosterol C4-demethylation complex > 3-beta hydroxysteroid dehydrogenase component CSD (3); Lipid metabolism > phytosterol biosynthesis > phytosterol C4-demethylation complex > sterone ketoreductase component SKR (1); Lipid metabolism > phytosterol biosynthesis > phytosterol C4-demethylation complex > scaffold protein component ERG28 (1)
